Postsynaptic nicotinic acetylcholine receptors

Organism: Sus scrofa
Source: Reactome R-SSC-622327; GO: chemical synaptic transmission (GO:0007268)

Inferred computationally, by protein orthology, from the curated human pathway; names of forms and residue numbers follow that pathway's proteins.

Parent pathway: Acetylcholine binding and downstream events
Contains the pathways:
- Highly calcium permeable postsynaptic nicotinic acetylcholine receptors

Evidence (PubMed): 17689497, 17009926, 12036180

Genes (sub-pathways included) (10): CHRNA1, CHRNA2, CHRNA3, CHRNA4, CHRNA5, CHRNA6, CHRNA7, CHRNA9, CHRNB2, CHRNB3